RNA processing > RNA modification > tRNA maturation > A-to-I RNA editing > tRNA adenosine deaminase (TAD1)
Cucumis sativus, MapMan bin assignment (MapMan store resource 536)

Identifier: 16.2.4.10.1
Parent bin: RNA processing > RNA modification > tRNA maturation > A-to-I RNA editing

Genes assigned to this bin (1):
- csav3_6g000430
